# Ligilactobacillus acidipiscis ACA-DC 1533

Carbohydrate-active enzymes of this genome, by CAZy family (locus or protein name [GenBank protein]).
Taxonomy ID: 89059
Lineage: cellular organisms; Bacteria; Bacillati; Bacillota; Bacilli; Lactobacillales; Lactobacillaceae; Ligilactobacillus
Glycoside Hydrolases (GH) in 30 proteins; GlycosylTransferases (GT) in 31 proteins; Carbohydrate Esterases (CE) in 1 proteins; Carbohydrate-Binding Modules (CBM) in 13 proteins

GH1 (5): LAC1533_0054 [SFV39474.1]; LAC1533_0051 [SFV39471.1]; LAC1533_1976 [SFV41399.1]; LAC1533_2252 [SFV41678.1]; LAC1533_2269 [SFV41695.1]
GH4 (1): LAC1533_2205 [SFV41630.1]
GH13 (5): LAC1533_0436 [SFV39856.1]; LAC1533_0456 [SFV39876.1]; LAC1533_2196 [SFV41621.1]; LAC1533_0286 [SFV39706.1]; LAC1533_0416 [SFV39836.1]
GH25 (4): LAC1533_1966 [SFV41389.1]; LAC1533_1149 [SFV40569.1]; LAC1533_1911 [SFV41334.1]; LAC1533_1671 [SFV41092.1]
GH25+CBM50 (1): LAC1533_1156 [SFV40576.1]
GH35 (1): LAC1533_0011 [SFV39431.1]
GH36 (1): LAC1533_0550 [SFV39970.1]
GH38 (1): LAC1533_1917 [SFV41340.1]
GH46 (1): LAC1533_0180 [SFV39600.1]
GH65 (1): LAC1533_0432 [SFV39852.1]
GH70 (1): LAC1533_1991 [SFV41414.1]
GH73 (1): LAC1533_1688 [SFV41109.1]
GH73+CBM50+CBM50+CBM50+CBM50+CBM50+CBM50 (1): LAC1533_0922 [SFV40342.1]
GH76 (1): LAC1533_1925 [SFV41348.1]
GH170 (2): LAC1533_0632 [SFV40052.1]; LAC1533_0177 [SFV39597.1]
GHnc (1): LAC1533_1147 [SFV40567.1]
GT2 (5): LAC1533_2006 [SFV41429.1]; LAC1533_1993 [SFV41416.1]; LAC1533_2280 [SFV41706.1]; LAC1533_2283 [SFV41709.1]; LAC1533_2008 [SFV41431.1]
GT4 (8): LAC1533_0247 [SFV39667.1]; LAC1533_2001 [SFV41424.1]; LAC1533_1582 [SFV41002.1]; LAC1533_1779 [SFV41202.1]; LAC1533_1581 [SFV41001.1]; LAC1533_1998 [SFV41421.1]; PLAC2_P17 (fragment) [SNZ28689.1]; PLAC2_P18 (fragment) [SNZ28690.1]
GT8 (5): LAC1533_2164 [SFV41589.1]; LAC1533_0641 [SFV40061.1]; LAC1533_0198 [SFV39618.1]; LAC1533_2163 [SFV41588.1]; LAC1533_0693 [SFV40113.1]
GT26 (1): LAC1533_1720 [SFV41141.1]
GT28 (1): LAC1533_1384 [SFV40804.1]
GT32 (1): LAC1533_1999 [SFV41422.1]
GT51 (2): LAC1533_0955 [SFV40375.1]; LAC1533_1266 [SFV40686.1]
GT111 (1): LAC1533_2003 [SFV41426.1]
GT113 (2): LAC1533_2005 [SFV41428.1]; LAC1533_2000 [SFV41423.1]
GT119 (2): LAC1533_1349 [SFV40769.1]; LAC1533_1464 [SFV40884.1]
GT125 (2): LAC1533_1995 [SFV41418.1]; LAC1533_1994 [SFV41417.1]
GT129 (1): LAC1533_2281 [SFV41707.1]
CE9 (1): LAC1533_0788 [SFV40208.1]
CBM34+GH13 (2): LAC1533_0437 [SFV39857.1]; LAC1533_0485 [SFV39905.1]
CBM50 (6): LAC1533_1597 [SFV41018.1]; LAC1533_0566 [SFV39986.1]; LAC1533_0278 [SFV39698.1]; LAC1533_1204 [SFV40624.1]; LAC1533_0660 [SFV40080.1]; LAC1533_1909 [SFV41332.1]
CBM50+CBM50 (1): LAC1533_1947 [SFV41370.1]
CBM50+CBM50+CBM50 (2): LAC1533_0488 [SFV39908.1]; LAC1533_0489 [SFV39909.1]